L-tyrosine biosynthesis in Streptomyces sparsogenes DSM 40356

Class: Amino-acid biosynthesis. Proteins placed by automatic annotation (unreviewed entries).

Sub-pathway: (4-hydroxyphenyl)pyruvate from prephenate (NAD(+) route)
Step 1 of 1: prephenate dehydrogenase (EC 1.3.1.12). Genes: SPAR_21422 (A0A1R1SGH4)
  prephenate + NAD(+) = 3-(4-hydroxyphenyl)pyruvate + CO2 + NADH [RHEA:13869]
